# Ubiquinone and other terpenoid-quinone biosynthesis - Nonlabens tegetincola
KEGG pathway nsd00130
Organism: Nonlabens tegetincola (Prokaryotes > Bacteria > Bacteroidota > Nonlabens)
Genes are placed on KEGG's reference pathway by orthology. The organism may not use every step.
Class: Metabolism > Metabolism of cofactors and vitamins

Ubiquinone (UQ), also called coenzyme Q, and plastoquinone (PQ) are electron carriers in oxidative phosphorylation and photosynthesis, respectively. The quinoid nucleus of ubiquinone is derived from the shikimate pathway; 4-hydroxybenzoate is directly formed from chorismate in bacteria, while it can be formed from either chorismate or tyrosine in yeast. The following biosynthesis of terpenoid moiety involves reactions of prenylation, decarboxylation, and three hydroxylations alternating with three methylations. The order of these reactions are somewhat different between bacteria and yeast. Phylloquinone (vitamin K1), menaquinone (vitamin K2), and tocopherol (vitamin E) are fat-soluble vitamins. Phylloquinone is a compound present in all photosynthetic plants serving as a cofactor for photosystem I-mediated electron transport. Menaquinone is an obligatory component of the electron-transfer pathway in bacteria.

Menaquinone biosynthesis, chorismate (+ polyprenyl-PP) => menaquinol (module M00116, partly present)
Step 1: Chorismate <=> Isochorismate (R01717, EC 5.4.4.2). Catalysed by isochorismate synthase: BST91_06415.
Step 2: Isochorismate => 2-Succinyl-5-enolpyruvyl-6-hydroxy-3-cyclohexene-1-carboxylate. Isochorismate + 2-Oxoglutarate <=> 2-Succinyl-5-enolpyruvyl-6-hydroxy-3-cyclohexene-1-carboxylate + CO2 (R08165, EC 2.2.1.9). Catalysed by 2-succinyl-5-enolpyruvyl-6-hydroxy-3-cyclohexene-1-carboxylate synthase: BST91_06410.
Step 3: 2-Succinyl-5-enolpyruvyl-6-hydroxy-3-cyclohexene-1-carboxylate => (1R,6R)-6-Hydroxy-2-succinylcyclohexa-2,4-diene-1-carboxylate. Reaction R08166. No gene is listed for this step.
Step 4: (1R,6R)-6-Hydroxy-2-succinylcyclohexa-2,4-diene-1-carboxylate => 2-Succinylbenzoate. 2-Succinylbenzoate + H2O <=> (1R,6R)-6-Hydroxy-2-succinylcyclohexa-2,4-diene-1-carboxylate (R04031, EC 4.2.1.113). Catalysed by o-succinylbenzoate synthase: BST91_02255.
Step 5: 2-Succinylbenzoate => 2-Succinylbenzoyl-CoA. ATP + 2-Succinylbenzoate + CoA <=> AMP + Diphosphate + 2-Succinylbenzoyl-CoA (R04030, EC 6.2.1.26). Catalysed by o-succinylbenzoate---CoA ligase: BST91_02265.
Step 6: 2-Succinylbenzoyl-CoA <=> 1,4-Dihydroxy-2-naphthoyl-CoA. 2-Succinylbenzoyl-CoA <=> 1,4-Dihydroxy-2-naphthoyl-CoA + H2O (R07263, EC 4.1.3.36). Catalysed by naphthoate synthase: BST91_06380.
Step 7: 1,4-Dihydroxy-2-naphthoyl-CoA => 1,4-Dihydroxy-2-naphthoate. 1,4-Dihydroxy-2-naphthoyl-CoA + H2O <=> 1,4-Dihydroxy-2-naphthoate + CoA (R07262, EC 3.1.2.28). Catalysed by 1,4-dihydroxy-2-naphthoyl-CoA hydrolase: BST91_06420.
Step 8: 1,4-Dihydroxy-2-naphthoate + all-trans-Polyprenyl diphosphate => Demethylmenaquinol. all-trans-Polyprenyl diphosphate + 1,4-Dihydroxy-2-naphthoate <=> Demethylmenaquinol + Diphosphate + CO2 (R10757, EC 2.5.1.74). Catalysed by 1,4-dihydroxy-2-naphthoate polyprenyltransferase: BST91_04130.
Step 9: Demethylmenaquinol => Menaquinol. Demethylmenaquinol + S-Adenosyl-L-methionine <=> Menaquinol + S-Adenosyl-L-homocysteine (R09736, EC 2.1.1.163). Catalysed by demethylmenaquinone methyltransferase / 2-methoxy-6-polyprenyl-1,4-benzoquinol methylase: BST91_00595.

Further reactions
* 2-Methoxy-6-all-trans-polyprenyl-1,4-benzoquinol => 5-Methoxy-2-methyl-3-(all-trans-polyprenyl)benzene-1,4-diol. S-Adenosyl-L-methionine + 2-Methoxy-6-all-trans-polyprenyl-1,4-benzoquinol <=> S-Adenosyl-L-homocysteine + 5-Methoxy-2-methyl-3-(all-trans-polyprenyl)benzene-1,4-diol (R09737, EC 2.1.1.201). Catalysed by demethylmenaquinone methyltransferase / 2-methoxy-6-polyprenyl-1,4-benzoquinol methylase: BST91_00595.
* Phylloquinol => Vitamin K1 epoxide. Gla protein + Vitamin K1 epoxide + H2O <=> Gla protein precursor + Phylloquinol + CO2 + Oxygen (R05144, EC 4.1.1.90). Catalysed by vitamin K-dependent gamma-carboxylase: BST91_00125.
* Menaquinol => 2,3-Epoxymenaquinone. 2,3-Epoxymenaquinone + Gla protein + H2O <=> Menaquinol + Gla protein precursor + CO2 + Oxygen (R09991, EC 4.1.1.90). Catalysed by vitamin K-dependent gamma-carboxylase: BST91_00125.
* 3-(4-Hydroxyphenyl)pyruvate => Homogentisate. 3-(4-Hydroxyphenyl)pyruvate + Oxygen <=> Homogentisate + CO2 (R02521, EC 1.13.11.27). Catalysed by 4-hydroxyphenylpyruvate dioxygenase: BST91_12855.
* 2-Polyprenyl-6-methoxy-1,4-benzoquinone + S-Adenosyl-L-methionine <=> 2-Polyprenyl-3-methyl-6-methoxy-1,4-benzoquinone + S-Adenosyl-L-homocysteine (R08774). Catalysed by demethylmenaquinone methyltransferase / 2-methoxy-6-polyprenyl-1,4-benzoquinol methylase: BST91_00595.

Compounds on the reference map, across all species
L-Tyrosine; 4-Hydroxybenzoate; p-Coumaroyl-CoA; Chorismate; Geranyl diphosphate; Geranylgeranyl diphosphate; Ubiquinol; trans-Cinnamate; Homogentisate; 4-Coumarate; Menaquinone; Isochorismate; 3-(4-Hydroxyphenyl)pyruvate; Phylloquinone; alpha-Tocopherol; gamma-Tocopherol; 2-Succinylbenzoate; 4-Hydroxybenzoyl-CoA; 2-Succinylbenzoyl-CoA; Phylloquinol; 1,4-Dihydroxy-2-naphthoate; (R)-3-(4-Hydroxyphenyl)lactate; 4-(beta-D-Glucosyloxy)benzoate; all-trans-Nonaprenyl diphosphate; Phytyl diphosphate; 2-Polyprenylphenol; (1R,6R)-6-Hydroxy-2-succinylcyclohexa-2,4-diene-1-carboxylate; Menaquinol; all-trans-Polyprenyl diphosphate; 4-Hydroxy-3-polyprenylbenzoate; Vitamin K1 epoxide; Spirodilactone; Geranylhydroquinone; 2-Phytyl-1,4-naphthoquinone; delta-Tocopherol; beta-Tocopherol; alpha-Tocotrienol; beta-Tocotrienol; gamma-Tocotrienol; delta-Tocotrienol; 1,4-Dihydroxy-2-naphthoyl-CoA; 2-Methyl-6-phytylquinol; 2,3-Dimethyl-5-phytylquinol; 2-Succinyl-5-enolpyruvyl-6-hydroxy-3-cyclohexene-1-carboxylate; Plastoquinol-9; Futalosine; Dehypoxanthine futalosine; Cyclic dehypoxanthine futalosine; 1,4-Dihydroxy-6-naphthoate; Shikonin; 2-Polyprenyl-6-hydroxyphenol; 2-Polyprenyl-6-methoxyphenol; 3,4-Dihydroxy-5-polyprenylbenzoate; 3-Methoxy-4-hydroxy-5-polyprenylbenzoate; 2-Methyl-6-solanyl-1,4-benzoquinol; Geranyl-hydroxybenzoate; 3''-Hydroxy-geranylhydroquinone; Deoxyshikonin; Dihydroechinofuran; Dihydroshikonofuran; Demethylmenaquinol; 2-Methoxy-6-all-trans-polyprenyl-1,4-benzoquinol; 5-Methoxy-2-methyl-3-(all-trans-polyprenyl)benzene-1,4-diol; 2,3-Epoxymenaquinone; 6-Geranylgeranyl-2-methylbenzene-1,4-diol; 6-Geranylgeranyl-2,3-dimethylbenzene-1,4-diol; 3-[(1-Carboxyvinyl)oxy]benzoate; 6-Amino-6-deoxyfutalosine; Demethylphylloquinol; 3-Demethylubiquinol; 2-Carboxy-1,4-naphthoquinone

Related pathways
* Oxidative phosphorylation; Phenylalanine, tyrosine and tryptophan biosynthesis; Terpenoid backbone biosynthesis
